AGORA2 Lachnospiraceae nov ERR2230050: Ubiquinone and other terpenoid-quinone biosynthesis
Organism: Lachnospiraceae nov ERR2230050
12 reactions.
Reactions are grouped by the subsystem they have in other AGORA2 strains.

1. Hydroxybenzoate octaprenyltransferase, EC 2.5.1.39
   4-hydroxybenzoate + all-trans-Octaprenyl diphosphate => 3-Octaprenyl-4-hydroxybenzoate + Diphosphate  (cytoplasm)
   MetaNetX MNXR55621

2. Octaprenyl-hydroxybenzoate decarboxylase, EC 4.1.1.-
   3-Octaprenyl-4-hydroxybenzoate + H+ => 2-Octaprenylphenol + CO2  (cytoplasm)
   MetaNetX MNXR3978

3. 2-Octaprenylphenol hydroxylase (anaerobic)
   2-Octaprenylphenol + 2 ATP + 3 H2O + NAD+ => 2-Octaprenyl-6-hydroxyphenol + 2 ADP + 3 H+ + NADH + 2 phosphate  (cytoplasm)
   MetaNetX MNXR3981

4. 2-octaprenyl-6-hydroxyphenol methylase, EC 2.1.1.222, 2.1.1.64
   2-Octaprenyl-6-hydroxyphenol + S-Adenosyl-L-methionine => 2-Octaprenyl-6-methoxyphenol + S-Adenosyl-L-homocysteine + H+  (cytoplasm)
   MetaNetX MNXR3953

5. 2-octaprenyl-6-methoxyphenol hydroxylase (anaerobic), EC 1.14.13.-
   2-Octaprenyl-6-methoxyphenol + 2 ATP + 3 H2O + NAD+ => 2-Octaprenyl-6-methoxy-1,4-benzoquinol + 2 ADP + 3 H+ + NADH + 2 phosphate  (cytoplasm)

6. 2-Octaprenyl-6-methoxy-benzoquinol methylase, EC 2.1.1.201
   2-Octaprenyl-6-methoxy-1,4-benzoquinol + S-Adenosyl-L-methionine => 2-Octaprenyl-3-methyl-6-methoxy- 1,4-benzoquinol + S-Adenosyl-L-homocysteine + H+  (cytoplasm)
   MetaNetX MNXR69584

7. 2-Octaprenyl-3-methyl-6-methoxy-1,4-benzoquinol hydroxylase (anaerobic), EC 1.14.13.-
   2-Octaprenyl-3-methyl-6-methoxy- 1,4-benzoquinol + 2 ATP + 3 H2O + NAD+ => 2-Octaprenyl-3-methyl-5-hydroxy-6-methoxy-1,4-benzoquinol + 2 ADP + 3 H+ + NADH + 2 phosphate  (cytoplasm)
   MetaNetX MNXR69587

8. 3-Dimethylubiquinonol 3-methyltransferase, EC 2.1.1.64
   2-Octaprenyl-3-methyl-5-hydroxy-6-methoxy-1,4-benzoquinol + S-Adenosyl-L-methionine => S-Adenosyl-L-homocysteine + H+ + Ubiquinol-8  (cytoplasm)
   MetaNetX MNXR1632

9. S-adenosylmethione:2-demthylmenaquinone methyltransferase (menaquinone 7), reversed, EC 2.1.1.163
   S-Adenosyl-L-homocysteine + H+ + Menaquinone 7 => 2-Demethylmenaquinone 7 + S-Adenosyl-L-methionine  (cytoplasm)
   MetaNetX MNXR81103

10. 1,4-dihydroxy-2-naphthoate polyprenyltransferase, EC 2.5.1.74
   2-Demethylmenaquinone 7 + CO2 + NADH + Diphosphate => 1,4-Dihydroxy-2-naphthoate + all-trans-Heptaprenyl diphosphate + NAD+  (cytoplasm)
   MetaNetX MNXR79883

11. 1,4-dihydroxy-2-naphthoate octaprenyltransferase, EC 2.5.1.74
   1,4-Dihydroxy-2-naphthoate + H+ + all-trans-Octaprenyl diphosphate => 2-Demethylmenaquinol 8 + CO2 + Diphosphate  (cytoplasm)
   MetaNetX MNXR55224

12. S-adenosylmethione:2-demthylmenaquinole methyltransferase (menaquinone 8), EC 2.1.1.163
   2-Demethylmenaquinol 8 + S-Adenosyl-L-methionine => S-Adenosyl-L-homocysteine + H+ + Menaquinol 8  (cytoplasm)
   MetaNetX MNXR710